L-threonine degradation via oxydo-reductase pathway in Kangiella sediminilitoris

Class: Amino-acid degradation. Proteins placed by automatic annotation (unreviewed entries).

Sub-pathway: glycine from L-threonine
Step 1 of 2: L-threonine 3-dehydrogenase (EC 1.1.1.103). Genes: tdh (KS2013_78, A0A1B3B7P1)
  L-threonine + NAD(+) = (2S)-2-amino-3-oxobutanoate + NADH + H(+) [RHEA:13161]
Step 2 of 2: glycine C-acetyltransferase (EC 2.3.1.29). Genes: kbl (KS2013_77, A0A1B3B7P3)
  glycine + acetyl-CoA = (2S)-2-amino-3-oxobutanoate + CoA [RHEA:20736]
